Molybdopterin biosynthesis in Variovorax paradoxus B4

Genome GCF_000463015.1 (Betaproteobacteria); 11 of 12 orthologous groups present.

- ModA, ABC-type molybdate transport system, periplasmic component (COG0725): VAPA_RS15980 (WP_021007798.1, 272 aa), VAPA_RS20850 (WP_021008746.1, 249 aa), VAPA_RS27830 (WP_021003548.1, 230 aa)
- ModB, ABC-type molybdate transport system, permease component (COG4149): VAPA_RS20855 (WP_021008747.1, 227 aa)
- MoaA, GTP 3',8-cyclase MoaA (COG2896; EC 4.1.99.22): VAPA_RS12215 (WP_021007080.1, 383 aa)
  GTP + AH2 + S-adenosyl-L-methionine = (8S)-3',8-cyclo-7,8-dihydroguanosine 5'-triphosphate + 5'-deoxyadenosine + L-methionine + A + H(+)
- MoaC, Molybdenum cofactor biosynthesis enzyme MoaC (COG0315; EC 4.6.1.17): VAPA_RS26385 (WP_021013045.1, 163 aa)
  (8S)-3',8-cyclo-7,8-dihydroguanosine 5'-triphosphate = cyclic pyranopterin phosphate + diphosphate
- MoaE, Molybdopterin synthase catalytic subunit MoaE (COG0314; EC 2.8.1.12): VAPA_RS09485 (WP_021006546.1, 158 aa)
  2 [molybdopterin-synthase sulfur-carrier protein]-C-terminal-Gly-aminoethanethioate + cyclic pyranopterin phosphate + H2O = molybdopterin + 2 [molybdopterin-synthase sulfur-carrier protein]-C-terminal Gly-Gly + 2 H(+)
- MoaD, Molybdopterin synthase sulfur carrier subunit MoaD (COG1977; EC 2.8.1.12): VAPA_RS09475 (WP_021006544.1, 83 aa)
  2 [molybdopterin-synthase sulfur-carrier protein]-C-terminal-Gly-aminoethanethioate + cyclic pyranopterin phosphate + H2O = molybdopterin + 2 [molybdopterin-synthase sulfur-carrier protein]-C-terminal Gly-Gly + 2 H(+)
- MobA, Molybdopterin-guanine dinucleotide biosynthesis protein A (COG0746; EC 2.7.7.77): VAPA_RS12210 (WP_021007079.1, 216 aa)
  Mo-molybdopterin + GTP + H(+) = Mo-molybdopterin guanine dinucleotide + diphosphate
- MobB, Molybdopterin-guanine dinucleotide biosynthesis adapter protein (COG1763): VAPA_RS09465 (WP_021006542.1, 181 aa)
- ThiF, Molybdopterin biosynthesis adenylyltransferase (COG0476; EC 2.7.7.80): VAPA_RS21045 (WP_021008784.1, 251 aa)
  [molybdopterin-synthase sulfur-carrier protein]-C-terminal Gly-Gly + ATP + H(+) = [molybdopterin-synthase sulfur-carrier protein]-C-terminal Gly-Gly-AMP + diphosphate
- MoeA, Molybdopterin Mo-transferase (COG0303; EC 2.10.1.1): VAPA_RS09470 (WP_041946061.1, 425 aa), VAPA_RS12205 (WP_021007078.1, 438 aa)
  adenylyl-molybdopterin + molybdate = Mo-molybdopterin + AMP + H(+)
- MoaB, Molybdopterin adenylyltransferase MoaB/MogA (COG0521; EC 2.7.7.75): VAPA_RS18100 (WP_021008211.1, 195 aa)
  molybdopterin + ATP + H(+) = adenylyl-molybdopterin + diphosphate
Not found in this genome: ModC (COG4148)
